Trehalose biosynthesis in Ornithinimicrobium pratense

Class: Glycan biosynthesis. Proteins placed by automatic annotation (unreviewed entries).

Member: trehalose-phosphatase (EC 3.1.3.12). Genes: otsB (FY030_13115, A0A5J6V7H9)
  alpha,alpha-trehalose 6-phosphate + H2O = alpha,alpha-trehalose + phosphate [RHEA:23420]
Other members. Genes: treZ (FY030_13335, A0A5J6V6Z0)
